NADH dehydrogenase in Anaplasma phagocytophilum HZ

Genome GCF_000013125.1 (Alphaproteobacteria); 15 of 15 orthologous groups present.

- NuoB, NADH:ubiquinone oxidoreductase 20 kD subunit (chain B) or related Fe-S oxidoreductase (COG0377; EC 7.1.1.2): APH_RS02250 (WP_011450637.1, 174 aa)
  a ubiquinone + NADH + 5 H(+)(in) = a ubiquinol + NAD(+) + 4 H(+)(out)
- NuoD, NADH:ubiquinone oxidoreductase 49 kD subunit (chain D) (COG0649; EC 7.1.1.2): APH_RS03015 (WP_011450833.1, 395 aa)
  a ubiquinone + NADH + 5 H(+)(in) = a ubiquinol + NAD(+) + 4 H(+)(out)
- NuoK, NADH:ubiquinone oxidoreductase subunit 11 or 4L (chain K) (COG0713; EC 7.1.1.2): APH_RS01935 (WP_011450562.1, 108 aa)
  a ubiquinone + NADH + 5 H(+)(in) = a ubiquinol + NAD(+) + 4 H(+)(out)
- NuoA, NADH:ubiquinone oxidoreductase subunit 3 (chain A) (COG0838; EC 7.1.1.2): APH_RS02245 (WP_011450636.1, 120 aa)
  a ubiquinone + NADH + 5 H(+)(in) = a ubiquinol + NAD(+) + 4 H(+)(out)
- NuoJ, NADH:ubiquinone oxidoreductase subunit 6 (chain J) (COG0839; EC 7.1.1.2): APH_RS01930 (WP_011450561.1, 201 aa)
  a ubiquinone + NADH + 5 H(+)(in) = a ubiquinol + NAD(+) + 4 H(+)(out)
- NuoC, NADH:ubiquinone oxidoreductase 27 kD subunit (chain C) (COG0852; EC 7.1.1.2): APH_RS02255 (WP_011450638.1, 188 aa)
  a ubiquinone + NADH + 5 H(+)(in) = a ubiquinol + NAD(+) + 4 H(+)(out)
- NuoH, NADH:ubiquinone oxidoreductase subunit 1 (chain H) (COG1005; EC 7.1.1.2): APH_RS02945 (WP_020848955.1, 355 aa)
  a ubiquinone + NADH + 5 H(+)(in) = a ubiquinol + NAD(+) + 4 H(+)(out)
- NuoN, NADH:ubiquinone oxidoreductase subunit 2 (chain N) (COG1007; EC 7.1.1.2): APH_RS01950 (WP_155237125.1, 462 aa)
  a ubiquinone + NADH + 5 H(+)(in) = a ubiquinol + NAD(+) + 4 H(+)(out)
- NuoM, NADH:ubiquinone oxidoreductase subunit 4 (chain M) (COG1008; EC 7.1.1.2): APH_RS01945 (WP_044104213.1, 487 aa)
  a ubiquinone + NADH + 5 H(+)(in) = a ubiquinol + NAD(+) + 4 H(+)(out)
- NuoL, Membrane H+-translocase/NADH:ubiquinone oxidoreductase subunit 5 (chain L)/Multisubunit Na+/H+ antiporter, MnhA subunit (COG1009; EC 7.1.1.2): APH_RS00805 (WP_226988826.1, 498 aa), APH_RS01940 (WP_011450563.1, 625 aa)
  a ubiquinone + NADH + 5 H(+)(in) = a ubiquinol + NAD(+) + 4 H(+)(out)
- NuoG, NADH dehydrogenase/NADH:ubiquinone oxidoreductase 75 kD subunit (chain G) (COG1034; EC 7.1.1.2): APH_RS02330 (WP_020848900.1, 103 aa), APH_RS02950 (WP_011450814.1, 692 aa)
  a ubiquinone + NADH + 5 H(+)(in) = a ubiquinol + NAD(+) + 4 H(+)(out)
- NuoI, Formate hydrogenlyase subunit 6/NADH:ubiquinone oxidoreductase 23 kD subunit (chain I) (COG1143; EC 7.1.1.2): APH_RS03235 (WP_011450897.1, 164 aa)
  a ubiquinone + NADH + 5 H(+)(in) = a ubiquinol + NAD(+) + 4 H(+)(out)
- NuoF, NADH:ubiquinone oxidoreductase, NADH-binding 51 kD subunit (chain F) (COG1894; EC 7.1.1.2): APH_RS01920 (WP_044104094.1, 427 aa)
  a ubiquinone + NADH + 5 H(+)(in) = a ubiquinol + NAD(+) + 4 H(+)(out)
- NuoE, NADH:ubiquinone oxidoreductase 24 kD subunit (chain E) (COG1905; EC 7.1.1.2): APH_RS03010 (WP_011450832.1, 171 aa)
  a ubiquinone + NADH + 5 H(+)(in) = a ubiquinol + NAD(+) + 4 H(+)(out)
- NDUFA12, NADH:ubiquinone oxidoreductase NDUFA12 subunit (Leigh syndrome) (COG3761): APH_RS00220 (WP_021798978.1, 92 aa)
